Pectin biosynthesis in Populus tomentosa

Class: Glycan metabolism. Proteins placed by automatic annotation (unreviewed entries).

Other members. Genes: GAUT9-1 (Potri.004G111000, A0A385JHY7), GAUT9-2 (Potri.017G106800, A0A385JIQ2)
